# Metabolism of xenobiotics by cytochrome P450 - Grus americana (Whooping crane)
KEGG pathway game00980
Organism: Grus americana (Whooping crane) (Eukaryotes > Animals > Birds > other Neoaves)
Genes are placed on KEGG's reference pathway by orthology. The organism may not use every step.
Only part of this genome's gene assignments is listed here.
Class: Metabolism > Xenobiotics biodegradation and metabolism

Reactions:
- (1R,2S)-Naphthalene 1,2-oxide => (1R)-Hydroxy-(2R)-glutathionyl-1,2-dihydronaphthalene. (1R,2S)-Naphthalene 1,2-oxide + Glutathione <=> (1R)-Hydroxy-(2R)-glutathionyl-1,2-dihydronaphthalene (R07002, EC 2.5.1.18). Catalysed by prostaglandin-H2 D-isomerase / glutathione transferase: HPGDS (129206408); glutathione S-transferase kappa 1: GSTK1 (129197836).
- (1R,2S)-Naphthalene 1,2-oxide => 1,2-Dihydronaphthalene-1,2-diol. (1R,2S)-Naphthalene 1,2-oxide + H2O <=> 1,2-Dihydronaphthalene-1,2-diol (R07013, EC 3.3.2.9). Catalysed by microsomal epoxide hydrolase: 129204160, EPHX1 (129205390).
- (1S,2R)-Naphthalene 1,2-oxide => (1R)-Glutathionyl-(2R)-hydroxy-1,2-dihydronaphthalene. (1S,2R)-Naphthalene 1,2-oxide + Glutathione <=> (1R)-Glutathionyl-(2R)-hydroxy-1,2-dihydronaphthalene (R07003, EC 2.5.1.18). Catalysed by prostaglandin-H2 D-isomerase / glutathione transferase: HPGDS; glutathione S-transferase kappa 1: GSTK1.
- (1S,2R)-Naphthalene 1,2-oxide => (1S)-Hydroxy-(2S)-glutathionyl-1,2-dihydronaphthalene. (1S,2R)-Naphthalene 1,2-oxide + Glutathione <=> (1S)-Hydroxy-(2S)-glutathionyl-1,2-dihydronaphthalene (R07004, EC 2.5.1.18). Catalysed by prostaglandin-H2 D-isomerase / glutathione transferase: HPGDS; glutathione S-transferase kappa 1: GSTK1.
- (1S,2R)-Naphthalene 1,2-oxide => 1,2-Dihydronaphthalene-1,2-diol. (1S,2R)-Naphthalene 1,2-oxide + H2O <=> 1,2-Dihydronaphthalene-1,2-diol (R07014, EC 3.3.2.9). Catalysed by microsomal epoxide hydrolase: 129204160, EPHX1.
- 1-Nitronaphthalene-7,8-oxide => 1-Nitro-7-hydroxy-8-glutathionyl-7,8-dihydronaphthalene. 1-Nitronaphthalene-7,8-oxide + Glutathione <=> 1-Nitro-7-hydroxy-8-glutathionyl-7,8-dihydronaphthalene (R07023, EC 2.5.1.18). Catalysed by prostaglandin-H2 D-isomerase / glutathione transferase: HPGDS; glutathione S-transferase kappa 1: GSTK1.
- 1-Nitronaphthalene-7,8-oxide => 1-Nitro-7-glutathionyl-8-hydroxy-7,8-dihydronaphthalene. 1-Nitronaphthalene-7,8-oxide + Glutathione <=> 1-Nitro-7-glutathionyl-8-hydroxy-7,8-dihydronaphthalene (R07024, EC 2.5.1.18). Catalysed by prostaglandin-H2 D-isomerase / glutathione transferase: HPGDS; glutathione S-transferase kappa 1: GSTK1.
- 1-Nitronaphthalene-5,6-oxide => 1-Nitro-5-hydroxy-6-glutathionyl-5,6-dihydronaphthalene. 1-Nitronaphthalene-5,6-oxide + Glutathione <=> 1-Nitro-5-hydroxy-6-glutathionyl-5,6-dihydronaphthalene (R07025, EC 2.5.1.18). Catalysed by prostaglandin-H2 D-isomerase / glutathione transferase: HPGDS; glutathione S-transferase kappa 1: GSTK1.
- 1-Nitronaphthalene-5,6-oxide => 1-Nitro-5-glutathionyl-6-hydroxy-5,6-dihydronaphthalene. 1-Nitronaphthalene-5,6-oxide + Glutathione <=> 1-Nitro-5-glutathionyl-6-hydroxy-5,6-dihydronaphthalene (R07026, EC 2.5.1.18). Catalysed by prostaglandin-H2 D-isomerase / glutathione transferase: HPGDS; glutathione S-transferase kappa 1: GSTK1.
- 1-Nitronaphthalene-5,6-oxide => 1-Nitro-5,6-dihydroxy-dihydronaphthalene. 1-Nitronaphthalene-5,6-oxide + H2O <=> 1-Nitro-5,6-dihydroxy-dihydronaphthalene (R07027, EC 3.3.2.9). Catalysed by microsomal epoxide hydrolase: 129204160, EPHX1.
- Bromobenzene-3,4-oxide => 3,4-Dihydro-3-hydroxy-4-S-glutathionyl bromobenzene. Bromobenzene-3,4-oxide + Glutathione <=> 3,4-Dihydro-3-hydroxy-4-S-glutathionyl bromobenzene (R07069, EC 2.5.1.18). Catalysed by prostaglandin-H2 D-isomerase / glutathione transferase: HPGDS; glutathione S-transferase kappa 1: GSTK1.
- Bromobenzene-3,4-oxide => Bromobenzene-3,4-dihydrodiol. Bromobenzene-3,4-oxide + H2O <=> Bromobenzene-3,4-dihydrodiol (R07071, EC 3.3.2.9). Catalysed by microsomal epoxide hydrolase: 129204160, EPHX1.
- Bromobenzene-2,3-oxide => 2,3-Dihydro-2-S-glutathionyl-3-hydroxy bromobenzene. Bromobenzene-2,3-oxide + Glutathione <=> 2,3-Dihydro-2-S-glutathionyl-3-hydroxy bromobenzene (R07070, EC 2.5.1.18). Catalysed by prostaglandin-H2 D-isomerase / glutathione transferase: HPGDS; glutathione S-transferase kappa 1: GSTK1.
- Bromobenzene-2,3-oxide => Bromobenzene-2,3-dihydrodiol. Bromobenzene-2,3-oxide + H2O <=> Bromobenzene-2,3-dihydrodiol (R07072, EC 3.3.2.9). Catalysed by microsomal epoxide hydrolase: 129204160, EPHX1.
- Benzo[a]pyrene => Benzo[a]pyrene-4,5-oxide + Benzo[a]pyrene-9,10-oxide + Benzo[a]pyrene-7,8-oxide. Benzo[a]pyrene + NADPH + Oxygen + H+ <=> Benzo[a]pyrene-9,10-oxide + NADP+ + H2O (R07079, EC 1.14.14.1). Catalysed by cytochrome P450 family 1 subfamily B1: 129204198.
- Benzo[a]pyrene-7,8-oxide => Benzo[a]pyrene-7,8-dihydrodiol. Benzo[a]pyrene-7,8-oxide + H2O <=> Benzo[a]pyrene-7,8-dihydrodiol (R07082, EC 3.3.2.9). Catalysed by microsomal epoxide hydrolase: 129204160, EPHX1.
- Benzo[a]pyrene-7,8-dihydrodiol => 7,8-Dihydro-7-hydroxy-8-S-glutathionyl-benzo[a]pyrene. Benzo[a]pyrene-7,8-dihydrodiol + Glutathione <=> 7,8-Dihydro-7-hydroxy-8-S-glutathionyl-benzo[a]pyrene + H2O (R07084, EC 2.5.1.18). Catalysed by prostaglandin-H2 D-isomerase / glutathione transferase: HPGDS; glutathione S-transferase kappa 1: GSTK1.
- Benzo[a]pyrene-7,8-dihydrodiol => Benzo[a]pyrene-7,8-dihydrodiol-9,10-oxide. Benzo[a]pyrene-7,8-dihydrodiol + NADPH + Oxygen + H+ <=> Benzo[a]pyrene-7,8-dihydrodiol-9,10-oxide + NADP+ + H2O (R07085, EC 1.14.14.1). Catalysed by cytochrome P450 family 1 subfamily B1: 129204198.
- 9-Hydroxybenzo[a]pyrene => 9-Hydroxybenzo[a]pyrene-4,5-oxide. 9-Hydroxybenzo[a]pyrene + NADPH + Oxygen + H+ <=> 9-Hydroxybenzo[a]pyrene-4,5-oxide + NADP+ + H2O (R07087, EC 1.14.14.1). Catalysed by cytochrome P450 family 1 subfamily B1: 129204198.
- Benzo[a]pyrene-4,5-oxide => 4,5-Dihydro-4-hydroxy-5-S-glutathionyl-benzo[a]pyrene. Benzo[a]pyrene-4,5-oxide + Glutathione <=> 4,5-Dihydro-4-hydroxy-5-S-glutathionyl-benzo[a]pyrene (R07083, EC 2.5.1.18). Catalysed by prostaglandin-H2 D-isomerase / glutathione transferase: HPGDS; glutathione S-transferase kappa 1: GSTK1.
- Benzo[a]pyrene => Benzo[a]pyrene-4,5-oxide + Benzo[a]pyrene-9,10-oxide + Benzo[a]pyrene-7,8-oxide. Benzo[a]pyrene + NADPH + Oxygen + H+ <=> Benzo[a]pyrene-7,8-oxide + NADP+ + H2O (R07080, EC 1.14.14.1). Catalysed by cytochrome P450 family 1 subfamily B1: 129204198.
- Benzo[a]pyrene => Benzo[a]pyrene-4,5-oxide + Benzo[a]pyrene-9,10-oxide + Benzo[a]pyrene-7,8-oxide. Benzo[a]pyrene + NADPH + Oxygen + H+ <=> Benzo[a]pyrene-4,5-oxide + NADP+ + H2O (R07081, EC 1.14.14.1). Catalysed by cytochrome P450 family 1 subfamily B1: 129204198.
- 2,2-Dichloroacetaldehyde => S-(2,2-Dichloro-1-hydroxy)ethyl glutathione. 2,2-Dichloroacetaldehyde + Glutathione <=> S-(2,2-Dichloro-1-hydroxy)ethyl glutathione (R07091, EC 2.5.1.18). Catalysed by prostaglandin-H2 D-isomerase / glutathione transferase: HPGDS; glutathione S-transferase kappa 1: GSTK1.
- 1,1-Dichloroethylene epoxide => 2-(S-Glutathionyl)acetyl chloride. 1,1-Dichloroethylene epoxide + Glutathione <=> 2-(S-Glutathionyl)acetyl chloride + Hydrochloric acid (R07092, EC 2.5.1.18). Catalysed by prostaglandin-H2 D-isomerase / glutathione transferase: HPGDS; glutathione S-transferase kappa 1: GSTK1.
- 2-(S-Glutathionyl)acetyl chloride => 2-(S-Glutathionyl)acetyl glutathione. 2-(S-Glutathionyl)acetyl chloride + Glutathione <=> 2-(S-Glutathionyl)acetyl glutathione + Hydrochloric acid (R07094, EC 2.5.1.18). Catalysed by prostaglandin-H2 D-isomerase / glutathione transferase: HPGDS; glutathione S-transferase kappa 1: GSTK1.
- Chloroacetyl chloride => S-(2-Chloroacetyl)glutathione. Chloroacetyl chloride + Glutathione <=> S-(2-Chloroacetyl)glutathione + Hydrochloric acid (R07093, EC 2.5.1.18). Catalysed by prostaglandin-H2 D-isomerase / glutathione transferase: HPGDS; glutathione S-transferase kappa 1: GSTK1.
- Chloral hydrate => Trichloroethanol. Chloral hydrate + NADH + H+ <=> Trichloroethanol + NAD+ + H2O (R07105, EC 1.1.1.1). Catalysed by S-(hydroxymethyl)glutathione dehydrogenase / alcohol dehydrogenase: 129205768.
- Trichloroethanol <=> Trichloroethanol glucuronide. Trichloroethanol + UDP-glucuronate <=> Trichloroethanol glucuronide + UDP (R07106, EC 2.4.1.17). Catalysed by glucuronosyltransferase: 129205595.
- Trichloroethene => S-(1,2-Dichlorovinyl)glutathione. Trichloroethene + Glutathione <=> S-(1,2-Dichlorovinyl)glutathione + Hydrochloric acid (R07100, EC 2.5.1.18). Catalysed by prostaglandin-H2 D-isomerase / glutathione transferase: HPGDS; glutathione S-transferase kappa 1: GSTK1.
- 2-Bromoacetaldehyde => S-(Formylmethyl)glutathione. 2-Bromoacetaldehyde + Glutathione <=> S-(Formylmethyl)glutathione + Hydrobromic acid (R07116, EC 2.5.1.18). Catalysed by prostaglandin-H2 D-isomerase / glutathione transferase: HPGDS; glutathione S-transferase kappa 1: GSTK1.
- 1,2-Dibromoethane => Glutathione episulfonium ion. 1,2-Dibromoethane + Glutathione + H+ <=> Glutathione episulfonium ion + 2 Hydrobromic acid (R07113, EC 2.5.1.18). Catalysed by prostaglandin-H2 D-isomerase / glutathione transferase: HPGDS; glutathione S-transferase kappa 1: GSTK1.
- Aflatoxin B1-exo-8,9-epoxide => Aflatoxin B1exo-8,9-epoxide-GSH. Aflatoxin B1-exo-8,9-epoxide + Glutathione <=> Aflatoxin B1exo-8,9-epoxide-GSH (R09409, EC 2.5.1.18). Catalysed by prostaglandin-H2 D-isomerase / glutathione transferase: HPGDS; glutathione S-transferase kappa 1: GSTK1.
- Aflatoxin B1-exo-8,9-epoxide => Aflatoxin B1 diol. Aflatoxin B1-exo-8,9-epoxide + H2O <=> Aflatoxin B1 diol (R09410, EC 3.3.2.9). Catalysed by microsomal epoxide hydrolase: 129204160, EPHX1.
- Aflatoxin B1 dialdehyde <=> 1,2,3,4-Tetrahydro-alpha,7-dihydroxy-beta-(hydroxymethyl)-9-methoxy-3,4-dioxocyclopenta[c][1]benzopyran-6-propanal (R09412). Catalysed by aflatoxin B1 aldehyde reductase: AKR7A2 (129215704).
- 1,2,3,4-Tetrahydro-alpha,7-dihydroxy-beta-(hydroxymethyl)-9-methoxy-3,4-dioxocyclopenta[c][1]benzopyran-6-propanal <=> 6-[2,3-Dihydroxy-1-(hydroxymethyl)propyl]-1,2-dihydro-7-hydroxy-9-methoxy-cyclopenta[c][1]benzopyran-3,4-dione (R09414). Catalysed by aflatoxin B1 aldehyde reductase: AKR7A2.
- Aflatoxin B1 dialdehyde <=> alpha-(1,2-Dihydroxyethyl)-1,2,3,4-tetrahydro-7-hydroxy-9-methoxy-3,4-dioxocyclopenta[c][1]benzopyran-6-acetaldehyde (R09413). Catalysed by aflatoxin B1 aldehyde reductase: AKR7A2.
- alpha-(1,2-Dihydroxyethyl)-1,2,3,4-tetrahydro-7-hydroxy-9-methoxy-3,4-dioxocyclopenta[c][1]benzopyran-6-acetaldehyde <=> 6-[2,3-Dihydroxy-1-(hydroxymethyl)propyl]-1,2-dihydro-7-hydroxy-9-methoxy-cyclopenta[c][1]benzopyran-3,4-dione (R09415). Catalysed by aflatoxin B1 aldehyde reductase: AKR7A2.
- 7,12-Dimethylbenz[a]anthracene => 1a,11b-Dihydro-4,9-dimethylbenz[a]anthra[3,4-b]oxirene. 7,12-Dimethylbenz[a]anthracene + Oxygen + NADPH + H+ <=> 1a,11b-Dihydro-4,9-dimethylbenz[a]anthra[3,4-b]oxirene + H2O + NADP+ (R09416, EC 1.14.14.1). Catalysed by cytochrome P450 family 1 subfamily B1: 129204198.
- 1a,11b-Dihydro-4,9-dimethylbenz[a]anthra[3,4-b]oxirene => trans-3,4-Dihydro-3,4-dihydroxy-7,12-dimethylbenz[a]anthracene. 1a,11b-Dihydro-4,9-dimethylbenz[a]anthra[3,4-b]oxirene + H2O <=> trans-3,4-Dihydro-3,4-dihydroxy-7,12-dimethylbenz[a]anthracene (R09417, EC 3.3.2.9). Catalysed by microsomal epoxide hydrolase: 129204160, EPHX1.
- trans-3,4-Dihydro-3,4-dihydroxy-7,12-dimethylbenz[a]anthracene => (1aalpha,2beta,3alpha,11calpha)-1a,2,3,11c-Tetrahydro-6,11-dimethylbenzo[6,7]phenanthro[3,4-b]oxirene-2,3-diol. trans-3,4-Dihydro-3,4-dihydroxy-7,12-dimethylbenz[a]anthracene + Oxygen + NADPH + H+ <=> (1aalpha,2beta,3alpha,11calpha)-1a,2,3,11c-Tetrahydro-6,11-dimethylbenzo[6,7]phenanthro[3,4-b]oxirene-2,3-diol + H2O + NADP+ (R09418, EC 1.14.14.1). Catalysed by cytochrome P450 family 1 subfamily B1: 129204198.
- 4-(N-Nitrosomethylamino)-1-(3-pyridyl)-1-butanone => 4-(Methylnitrosamino)-1-(3-pyridyl)-1-butanol. 4-(N-Nitrosomethylamino)-1-(3-pyridyl)-1-butanone + NADPH + H+ <=> 4-(Methylnitrosamino)-1-(3-pyridyl)-1-butanol + NADP+ (R09420, EC 1.1.1.184). Catalysed by carbonyl reductase 1: 129210353.
- Links 4-(Methylnitrosamino)-1-(3-pyridyl)-1-butanol and 4-(Methylnitrosamino)-1-(3-pyridyl)-1-butanol glucuronide. 4-(Methylnitrosamino)-1-(3-pyridyl)-1-butanol + UDP-glucuronate <=> 4-(Methylnitrosamino)-1-(3-pyridyl)-1-butanol glucuronide + UDP (R09426, EC 2.4.1.17). Catalysed by glucuronosyltransferase: 129205595.
- Links 4-(Methylnitrosamino)-1-(3-pyridyl)-1-butanol and NNAL-N-glucuronide. 4-(Methylnitrosamino)-1-(3-pyridyl)-1-butanol + UDP-glucuronate <=> NNAL-N-glucuronide + UDP (R09427, EC 2.4.1.17). Catalysed by glucuronosyltransferase: 129205595.
- 7,12-Dimethylbenz[a]anthracene => 7,12-Dimethylbenz[a]anthracene 5,6-oxide. 7,12-Dimethylbenz[a]anthracene + Oxygen + NADPH + H+ <=> 7,12-Dimethylbenz[a]anthracene 5,6-oxide + H2O + NADP+ (R09442, EC 1.14.14.1). Catalysed by cytochrome P450 family 1 subfamily B1: 129204198.
- 7,12-Dimethylbenz[a]anthracene 5,6-oxide => trans-5,6-Dihydro-5,6-dihydroxy-7,12-dimethylbenz[a]anthracene. 7,12-Dimethylbenz[a]anthracene 5,6-oxide + H2O <=> trans-5,6-Dihydro-5,6-dihydroxy-7,12-dimethylbenz[a]anthracene (R09443, EC 3.3.2.9). Catalysed by microsomal epoxide hydrolase: 129204160, EPHX1.
